Organism: Sorghum bicolor
Source: MapMan bin assignment (PLAZA 5.0)

Genes assigned to this bin (5):
LOC110431639, LOC8056531, LOC8082230, LOC8082520, LOC8084696

MapMan bin: Chromatin organisation > nucleosome remodeling > SWI/SNF chromatin remodeling complexes > plant-specific components > component LUH
Identifier: 12.4.1.3.4
Parent bin: Chromatin organisation > nucleosome remodeling > SWI/SNF chromatin remodeling complexes > plant-specific components
